Glutathione biosynthesis in Ceraceosorus bombacis

Class: Sulfur metabolism. Proteins placed by automatic annotation (unreviewed entries).

Sub-pathway: glutathione from L-cysteine and L-glutamate
Step 1 of 2: glutamate--cysteine ligase (EC 6.3.2.2). Genes: A0A0P1BR29
  L-cysteine + L-glutamate + ATP = gamma-L-glutamyl-L-cysteine + ADP + phosphate + H(+) [RHEA:13285]
Step 2 of 2: glutathione synthase (EC 6.3.2.3). Genes: A0A0P1BQT3
  gamma-L-glutamyl-L-cysteine + glycine + ATP = glutathione + ADP + phosphate + H(+) [RHEA:13557]
